Riboflavin biosynthesis in Acidiphilium multivorum AIU301

Class: Cofactor biosynthesis. Proteins placed by automatic annotation (unreviewed entries).

Sub-pathway: 2-hydroxy-3-oxobutyl phosphate from D-ribulose 5-phosphate
Step 1 of 1: 3,4-dihydroxy-2-butanone-4-phosphate synthase (EC 4.1.99.12). Genes: ribBA (ACMV_23640, F0J1G8)
  D-ribulose 5-phosphate = (2S)-2-hydroxy-3-oxobutyl phosphate + formate + H(+) [RHEA:18457]

Sub-pathway: 5-amino-6-(D-ribitylamino)uracil from GTP
Step 1 of 4: GTP cyclohydrolase II (EC 3.5.4.25). Genes: ribA (ACMV_31530, F0J5V6)
  GTP + 4 H2O = 2,5-diamino-6-hydroxy-4-(5-phosphoribosylamino)-pyrimidine + formate + 2 phosphate + 3 H(+) [RHEA:23704]
Step 2 of 4: diaminohydroxyphosphoribosylaminopyrimidine deaminase (EC 3.5.4.26); 5-amino-6-(5-phosphoribosylamino)uracil reductase (EC 1.1.1.193). Genes: ribD (ACMV_23660, F0J1H0)
  2,5-diamino-6-hydroxy-4-(5-phosphoribosylamino)-pyrimidine + H2O + H(+) = 5-amino-6-(5-phospho-D-ribosylamino)uracil + NH4(+) [RHEA:21868]
  5-amino-6-(5-phospho-D-ribitylamino)uracil + NADP(+) = 5-amino-6-(5-phospho-D-ribosylamino)uracil + NADPH + H(+) [RHEA:17845]

Sub-pathway: riboflavin from 2-hydroxy-3-oxobutyl phosphate and 5-amino-6-(D-ribitylamino)uracil
Step 1 of 2: 6,7-dimethyl-8-ribityllumazine synthase (EC 2.5.1.78). Genes: ribH (ACMV_23630, F0J1G7)
  (2S)-2-hydroxy-3-oxobutyl phosphate + 5-amino-6-(D-ribitylamino)uracil = 6,7-dimethyl-8-(1-D-ribityl)lumazine + phosphate + 2 H2O + H(+) [RHEA:26152]
